Pathway: Phosphotransferase system (PTS) - Streptococcus iners
KEGG pathway sins02060
Organism: Streptococcus iners (Prokaryotes > Bacteria > Bacilli > Streptococcus)
Projected from a reference pathway through KEGG orthologs, so not all of it need apply to this organism.
Only part of this genome's gene assignments is listed here.
Class: Environmental Information Processing > Membrane transport

The phosphoenolpyruvate (PEP)-dependent phosphotransferase system (PTS) is a major mechanism used by bacteria for uptake of carbohydrates, particularly hexoses, hexitols, and disaccharides, where the source of energy is from PEP. The PTS consists of two general components, enzyme I (EI) and histidine phosphocarrier protein (HPr), and of membrane-bound sugar specific permeases (enzymes II). Each enzyme II (EII) complex consists of one or two hydrophobic integral membrane domains (domains C and D) and two hydrophilic domains (domains A and B). EII complexes may exist as distinct proteins or as a single multidomain protein. The PTS catalyzes the uptake of carbohydrates and their conversion into their respective phosphoesters during transport. There are four successive phosphoryl transfers in the PTS. Initial autophosphorylation of EI, using PEP as a substrate, is followed by transfer of the phosphoryl group from EI to HPr. EIIA catalyzes the self-phosphoryl transfer from HPr after which the phosphoryl group is transferred to histidine or cysteine residues of EIIB. The sugar is transported through the membrane-bound EIIC and is phosphorylated by the appropriate sugar-specific EIIB.

Interactions and regulation (reference wiring, genes placed by orthology)
D-Mannose is linked to PW252_05580 [manY]/PW252_09230 [manY] (relation type not given).
PW252_05580 [manY]/PW252_09230 [manY] is linked to D-Mannose 6-phosphate (relation type not given).
pfkB is linked to beta-D-Fructose 1,6-bisphosphate (relation type not given).
alpha,alpha-Trehalose is linked to treP (relation type not given).
treP is linked to alpha,alpha'-Trehalose 6-phosphate (relation type not given).

Genes
pfkB (PW252_05730): 1-phosphofructokinase [K00882; EC 2.7.1.56]
PW252_05580: PTS sugar transporter subunit IIC [K02795]
PW252_09230: PTS mannose/fructose/sorbose transporter subunit IIC [K02795]
treP (PW252_01120): trehalose PTS system EIIBC or EIIBCA component [K02819; EC 2.7.1.201]
ptsP (PW252_07270): phosphoenolpyruvate-protein phosphotransferase (PTS system enzyme I) [K08483; EC 2.7.3.9]
